A KEGG organism pathway
Organism: Aequoribacter fuscus (Prokaryotes > Bacteria > other Gammaproteobacteria > Aequoribacter)
The steps and any description are KEGG's general ones. This genome's genes are matched to them by orthology.

Reaction sequence 1:
1) Sulfate <=> Adenylyl sulfate. ATP + Sulfate <=> Diphosphate + Adenylyl sulfate (R00529, EC 2.7.7.4). Catalysed by sulfate adenylyltransferase: sat (EYZ66_03890).
2) Adenylyl sulfate => 3'-Phosphoadenylyl sulfate. ATP + Adenylyl sulfate <=> ADP + 3'-Phosphoadenylyl sulfate (R00509, EC 2.7.1.25). Catalysed by adenylylsulfate kinase: cysC (EYZ66_03895).
3) 3'-Phosphoadenylyl sulfate => Sulfite. Thioredoxin + 3'-Phosphoadenylyl sulfate <=> Thioredoxin disulfide + Sulfite + Adenosine 3',5'-bisphosphate (R02021, EC 1.8.4.8). Catalysed by phosphoadenosine phosphosulfate reductase: EYZ66_12110.
4) Sulfite <=> Hydrogen sulfide. Hydrogen sulfide + 3 NADP+ + 3 H2O <=> Sulfite + 3 NADPH + 3 H+ (R00858, EC 1.8.1.2). Catalysed by sulfite reductase (NADPH) hemoprotein beta-component: EYZ66_06790.

Reaction sequence 2 (genes listed for only part of it):
1) S,S-Dimethyl-beta-propiothetin => 3-(Methylthio)propanoate. Reaction R10333. No gene is listed for this step.
2) 3-(Methylthio)propanoate => 3-(Methylthio)propanoyl-CoA. ATP + 3-(Methylthio)propanoate + CoA <=> AMP + Diphosphate + 3-(Methylthio)propanoyl-CoA (R10820, EC 6.2.1.44). Catalysed by 3-(methylthio)propionyl---CoA ligase: EYZ66_04580.
3) 3-(Methylthio)propanoyl-CoA => 3-(Methylthio)acryloyl-CoA. 3-(Methylthio)propanoyl-CoA + Acceptor <=> 3-(Methylthio)acryloyl-CoA + Reduced acceptor (R11130, EC 1.3.99.41). Catalysed by 3-(methylsulfanyl)propanoyl-CoA dehydrogenase: EYZ66_10610, EYZ66_13150.
4) 3-(Methylthio)acryloyl-CoA => Methanethiol + Acetaldehyde. Reaction R10936. No gene is listed for this step.

Further reactions:
  L-Serine => O-Acetyl-L-serine. L-Serine + Acetyl-CoA <=> O-Acetyl-L-serine + CoA (R00586, EC 2.3.1.30). Catalysed by serine O-acetyltransferase: EYZ66_13185.
  Thiosulfate => Sulfate. Thiosulfate + 5 H2O + 8 Ferricytochrome c <=> 2 Sulfate + 8 Ferrocytochrome c + 10 H+ (R10151). Catalysed by L-cysteine S-thiosulfotransferase: soxA (EYZ66_09745); L-cysteine S-thiosulfotransferase: soxX (EYZ66_09760); S-sulfosulfanyl-L-cysteine sulfohydrolase: soxB (EYZ66_09735); sulfane dehydrogenase subunit SoxC: soxC (EYZ66_09770); sulfur-oxidizing protein SoxY: soxY (EYZ66_09755); sulfur-oxidizing protein SoxZ: EYZ66_09750; S-disulfanyl-L-cysteine oxidoreductase SoxD: EYZ66_09765.
  3'-Phosphoadenylyl sulfate => Adenylyl sulfate. 3'-Phosphoadenylyl sulfate + H2O <=> Adenylyl sulfate + Orthophosphate (R00508, EC 3.1.3.7). Catalysed by 3'(2'), 5'-bisphosphate nucleotidase: cysQ (EYZ66_01700).
  O-Succinyl-L-homoserine + Hydrogen sulfide => Succinate + L-Homocysteine. O-Succinyl-L-homoserine + Hydrogen sulfide <=> L-Homocysteine + Succinate (R01288, EC 2.5.1.-). Catalysed by O-succinylhomoserine sulfhydrylase: EYZ66_05720.
  Hydrogen sulfide => Polysulfide. n Hydrogen sulfide + n Quinone <=> Polysulfide + n Hydroquinone (R10152, EC 1.8.5.4). Catalysed by sulfide:quinone oxidoreductase: EYZ66_06910.
  Thiosulfate => Sulfite. Thiosulfate + Cyanide ion <=> Sulfite + Thiocyanate (R01931, EC 2.8.1.1). Catalysed by thiosulfate/3-mercaptopyruvate sulfurtransferase: EYZ66_05570.
  L-Homoserine => O-Succinyl-L-homoserine. Succinyl-CoA + L-Homoserine <=> CoA + O-Succinyl-L-homoserine (R01777, EC 2.3.1.46). Catalysed by homoserine O-acetyltransferase/O-succinyltransferase: EYZ66_13505, EYZ66_13860.

Name of this pathway: Sulfur metabolism - Aequoribacter fuscus
KEGG pathway afus00920
Class: Metabolism > Energy metabolism

Sulfur is an essential element for life and the metabolism of organic sulfur compounds plays an important role in the global sulfur cycle. Sulfur occurs in various oxidation states ranging from +6 in sulfate to -2 in sulfide (H2S). Sulfate reduction can occur in both an energy consuming assimilatory pathway and an energy producing dissimilatory pathway. The assimilatory pathway, which is found in a wide range of organisms, produces reduced sulfur compounds for the biosynthesis of S-containing amino acids and does not lead to direct excretion of sulfide. In the dissimilatory pathway, which is restricted to obligatory anaerobic bacterial and archaeal lineages, sulfate (or sulfur) is the terminal electron acceptor of the respiratory chain producing large quantities of inorganic sulfide. Both pathways start from the activation of sulfate by reaction with ATP to form adenylyl sulfate (APS). In the assimilatory pathway APS is converted to 3'-phosphoadenylyl sulfate (PAPS) and then reduced to sulfite, and sulfite is further reduced to sulfide by the assimilatory sulfite reductase. In the dissimilatory pathway APS is directly reduced to sulfite, and sulfite is further reduced to sulfide by the dissimilatory sulfite reductase. The capacity for oxidation of sulfur is quite widespread among bacteria and archaea, comprising phototrophs and chemolithoautotrophs. The SOX (sulfur-oxidation) system is a well-known sulfur oxidation pathway and is found in both photosynthetic and non-photosynthetic sulfur-oxidizing bacteria. Green sulfur bacteria and purple sulfur bacteria carry out anoxygenic photosynthesis with reduced sulfur compounds such as sulfide and elemental sulfur, as well as thiosulfate (in some species with the SOX system), as the electron donor for photoautotrophic growth. In some chemolithoautotrophic sulfur oxidizers (such as Thiobacillus denitrificans), it has been suggested that dissimilatory sulfur reduction enzymes operate in the reverse direction, forming a sulfur oxidation pathway from sulfite to APS and then to sulfate.

Modules complete in this genome:
  Sulfur oxidation, SOX system, thiosulfate => sulfate (M00595)
